Organism: Clostridium tetani E88 Massachusetts, genome GCF_000007625.1 (Clostridia); 21 of 21 orthologous groups of one pathway present.

- RpsA, Ribosomal protein S1 (COG0539): CTC_RS06750 (WP_011099540.1, 635 aa), CTC_RS07875 (WP_171816090.1, 384 aa)
- RpsB, Ribosomal protein S2 (COG0052): CTC_RS06460 (WP_011099490.1, 233 aa)
- RpsC, Ribosomal protein S3 (COG0092): CTC_RS13340 (WP_011100713.1, 222 aa)
- RpsD, Ribosomal protein S4 or related protein (COG0522): CTC_RS13230 (WP_011100697.1, 206 aa)
- RpsE, Ribosomal protein S5 (COG0098): CTC_RS13285 (WP_011100343.1, 165 aa)
- RpsF, Ribosomal protein S6 (COG0360): CTC_RS00355 (WP_023436913.1, 94 aa)
- RpsG, Ribosomal protein S7 (COG0049): CTC_RS13390 (WP_011100720.1, 156 aa)
- RpsH, Ribosomal protein S8 (COG0096): CTC_RS13300 (WP_011100707.1, 132 aa)
- RpsI, Ribosomal protein S9 (COG0103): CTC_RS13190 (WP_011100689.1, 130 aa)
- RpsJ, Ribosomal protein S10 (COG0051): CTC_RS13375 (WP_035124823.1, 102 aa)
- RpsK, Ribosomal protein S11 (COG0100): CTC_RS13235 (WP_011100698.1, 132 aa)
- RpsL, Ribosomal protein S12 (COG0048): CTC_RS13395 (WP_011100721.1, 125 aa)
- RpsM, Ribosomal protein S13 (COG0099): CTC_RS13240 (WP_011100699.1, 123 aa)
- RpsN, Ribosomal protein S14 (COG0199): CTC_RS13305 (WP_023439594.1, 61 aa)
- RpsO, Ribosomal protein S15P/S13E (COG0184): CTC_RS06560 (WP_011100342.1, 87 aa)
- RpsP, Ribosomal protein S16 (COG0228): CTC_RS06395 (WP_023438135.1, 85 aa)
- RpsQ, Ribosomal protein S17 (COG0186): CTC_RS13325 (WP_011100344.1, 84 aa)
- RpsR, Ribosomal protein S18 (COG0238): CTC_RS00365 (WP_023436916.1, 88 aa)
- RpsS, Ribosomal protein S19 (COG0185): CTC_RS13350 (WP_011098609.1, 94 aa)
- RpsT, Ribosomal protein S20 (COG0268): CTC_RS10465 (WP_023439029.1, 85 aa)
- RpsU, Ribosomal protein S21 (COG0828): CTC_RS10390 (WP_023439012.1, 58 aa)

Pathway or system: Ribosome 30S subunit.
